Organism: Saccharum spontaneum
Source: WildsugarcaneCyc enzyme list, placed on PMN pathways by enzyme name (computationally predicted pathway/genome database)

Steps:
1. S-methyl-5'-thioadenosine + H2O => 5-(methylsulfanyl)-D-ribose + adenine (EC 3.2.2.9, 3.2.2.16)
   enzyme: 5'-methylthioadenosine nucleosidase, encoded by SSPON.03G0024800-1A, SSPON.03G0024800-1P, SSPON.03G0024800-2B, SSPON.03G0024800-2P, SSPON.03G0024800-3P, SSPON.06G0002830-1A, SSPON.06G0002830-1P, SSPON.03G0024800-3C, SSPON.06G0002830-2C, SSPON.06G0028480-1C, SSPON.06G0002830-2P, SSPON.06G0002830-3D, SSPON.06G0002830-3P, SSPON.03G0024800-4D, SSPON.08G0030720-1D
2. ATP + 5-(methylsulfanyl)-D-ribose => H+ + ADP + S-methyl-5-thio-α-D-ribose 1-phosphate (EC 2.7.1.100)
   enzyme: MTR kinase, encoded by SSPON.05G0001320-1A, SSPON.05G0001320-1P, SSPON.05G0001320-1T, SSPON.05G0001320-2D, SSPON.05G0036800-1D

Genes (20): SSPON.03G0024800-1A, SSPON.03G0024800-1P, SSPON.03G0024800-2B, SSPON.03G0024800-2P, SSPON.03G0024800-3P, SSPON.06G0002830-1A, SSPON.06G0002830-1P, SSPON.03G0024800-3C, SSPON.06G0002830-2C, SSPON.06G0028480-1C, SSPON.06G0002830-2P, SSPON.06G0002830-3D, SSPON.06G0002830-3P, SSPON.03G0024800-4D, SSPON.08G0030720-1D, SSPON.05G0001320-1A, SSPON.05G0001320-1P, SSPON.05G0001320-1T, SSPON.05G0001320-2D, SSPON.05G0036800-1D

This is the pathway S-methyl-5'-thioadenosine degradation I

Identifier: PWY-6754
Pathway class: S-methyl-5'-thioadenosine Degradation
Part of: L-methionine salvage cycle I (bacteria and plants); L-methionine salvage cycle II (plants)
Linked pathways: S-methyl-5'-thioadenosine -> spermine biosynthesis -> spermidine biosynthesis I
Evidence in the reference record: experimental
References: PMID 15557090

Summary (from the reference record of this pathway):
General Background S-methyl-5'-thioadenosine (MTA) is a side product in the biosynthesis of several important compounds. An important case is polyamine synthesis, where L-methionine is consumed through the utilization of S-adenosyl-L-methionine (SAM) in a reaction that releases MTA (see the pathway superpathway of polyamine biosynthesis II). MTA is a strong inhibitor of polyamine biosynthesis and transmethylation reactions, and its concentration needs to be tightly regulated. Another example is found in the pathogen Pseudomonas aeruginosa, where MTA is a by product in the synthesis of the autoinducer compounds PAI-1 and PAI-2 (see autoinducer AI-1 biosynthesis). To ensure that the pathways that produce MTA as a byproduct are not blocked, the organism must remove this compound. The most common way of achieving it is through the methionine salvage pathway, in which MTA is recycled through a series of reactions back to AMP and L-methionine. While the methionine salvage pathway is widely conserved, its initial steps, converting MTA to S-methyl-5-thio-α-D-ribose 1-phosphate, differ among microorganisms and plants (such as the bacteria Klebsiella pneumoniae [PMID 8694776] and Bacillus subtilis [PMID 12022921]), protozoans (such as Giardia intestinalis and Plasmodium falciparum [PMID 2854458]) and mammalian cells. The different routes employed by these organisms are described in the different pathways under S-methyl-5'-thioadenosine Degradation. About This Pathway This pathway is found mostly in bacteria and plants. In it MTA is degraded to S-methyl-5-thio-α-D-ribose 1-phosphate (MTRP) in two steps; MTA is initially cleaved to adenine and S-methyl-5-thio-D-ribose (MTR) by 5'-methylthioadenosine nucleosidase, followed by phosphorylation of MTR to MTRP by 5'-methylthioribose kinase.
